Lipoprotein biosynthesis (signal peptide cleavage) in Bacillus salacetis

Class: Protein modification. Proteins placed by automatic annotation (unreviewed entries).

Other members. Genes: lspA (D3H55_05375, A0A3A1R960)
